AGORA2 Pseudomonas putida PC2: Lipopolysaccharide biosynthesis
Organism: Pseudomonas putida PC2
30 reactions and 19 genes.
Reactions are grouped by the subsystem they have in other AGORA2 strains.

reaction | equation | compartment | EC | gene rule | PMID
KDOPSr: 3-deoxy-D-manno-octulosonic-acid 8-phosphate synthease, reversible | D-Arabinose 5-phosphate + H2O + Phosphoenolpyruvate <=> 3-Deoxy-D-manno-octulosonate 8-phosphate + phosphate | cytoplasm | 2.5.1.55 | Pseudomonas_putida_PC2__.RAST.CDS.4470 | -
KDOPP: 3-deoxy-manno-octulosonate-8-phosphatase | H2O + 3-Deoxy-D-manno-octulosonate 8-phosphate => 3-Deoxy-D-manno-2-octulosonate + phosphate | cytoplasm | 3.1.3.45 | Pseudomonas_putida_PC2__.RAST.CDS.1489 | -
KDOCT2: 3-deoxy-manno-octulosonate cytidylyltransferase | CTP + 3-Deoxy-D-manno-2-octulosonate => CMP-3-deoxy-D-manno-octulosonate + Diphosphate | cytoplasm | 2.7.7.38 | Pseudomonas_putida_PC2__.RAST.CDS.2029 | -
CDOSKT: 3-deoxy-D-manno-octulosonic acid transferase | CMP-3-deoxy-D-manno-octulosonate + KDO-lipid IV(A) <=> CMP + H+ + KDO(2)-lipid IV(A) | cytoplasm | 2.4.99.13 | - | -
EDTXS1: Endotoxin Synthesis (lauroyl transferase) | Dodecanoyl-ACP (n-C12:0ACP) + KDO(2)-lipid IV(A) => acyl carrier protein + KDO(2)-lipid IV(A) with laurate | cytoplasm | 2.3.1.- | Pseudomonas_putida_PC2__.RAST.CDS.4287 or Pseudomonas_putida_PC2__.RAST.CDS.442 | -
EDTXS2: Endotoxin Synthesis (myristoyl transferase) | KDO(2)-lipid IV(A) with laurate + Myristoyl-ACP (n-C14:0ACP) => acyl carrier protein + KDO(2)-lipid (A) | cytoplasm | 2.3.1.- | - | -
HEPT1: heptosyltransferase I (LPS core synthesis) | ADP-L-glycero-D-manno-heptose + KDO(2)-lipid (A) => ADP + H+ + heptosyl-kdo2-lipidA | cytoplasm | 2.4.1.- | Pseudomonas_putida_PC2__.RAST.CDS.806 | -
HEPT2: heptosyltransferase II (LPS core synthesis) | ADP-L-glycero-D-manno-heptose + heptosyl-kdo2-lipidA => ADP + H+ + heptosyl-heptosyl-kdo2-lipidA | cytoplasm | 2.4.1.- | Pseudomonas_putida_PC2__.RAST.CDS.805 | -
HEPK1: LPS heptose kinase I (LPS core synthesis) | ATP + heptosyl-heptosyl-kdo2-lipidA => ADP + H+ + phospho-heptosyl-heptosyl-kdo2-lipidA | cytoplasm | 2.7.1.166 | Pseudomonas_putida_PC2__.RAST.CDS.808 | -
HEPT3: heptosyltransferase III (LPS core synthesis) | ADP-L-glycero-D-manno-heptose + phospho-heptosyl-heptosyl-kdo2-lipidA => ADP + H+ + heptosyl-phospho-heptosyl-heptosyl-kdo2-lipidA | cytoplasm | 2.4.1.- | - | -
HEPK2: LPS heptose kinase II (LPS core synthesis) | ATP + heptosyl-phospho-heptosyl-heptosyl-kdo2-lipidA => ADP + H+ + phospho-heptosyl-phospho-heptosyl-heptosyl-kdo2-lipidA | cytoplasm | 2.7.1.167 | - | -
MOAT3C: 3-deoxy-D-manno-octulosonic acid transferase III (LPS core biosynthesis) | CMP-3-deoxy-D-manno-octulosonate + phospho-heptosyl-phospho-heptosyl-heptosyl-kdo2-lipidA => CMP + H+ + kdo-phospho-heptosyl-phospho-heptosyl-heptosyl-kdo2-lipidA | cytoplasm | 2.4.99.12 | Pseudomonas_putida_PC2__.RAST.CDS.2859 | -
RHAT1: rhamnosyltransferase I (LPS core biosynthesis) | dTDP-L-rhamnose + kdo-phospho-heptosyl-phospho-heptosyl-heptosyl-kdo2-lipidA => dTDP + H+ + inner core oligosaccharide lipid A (E coli) | cytoplasm | 2.4.1.- | - | -
GLCTR1: glucosyltransferase I (LPS core synthesis) | inner core oligosaccharide lipid A (E coli) + UDPglucose => glucosyl-inner core oligosaccharide lipid A + H+ + UDP | cytoplasm | 2.4.1.- | Pseudomonas_putida_PC2__.RAST.CDS.807 | -
GALT1: galactosyltransferase I (LPS core synthesis) | glucosyl-inner core oligosaccharide lipid A + UDPglucose => galactosyl-glucosyl-inner core oligosaccharide lipid A + H+ + UDP | cytoplasm | 2.4.1.- | - | -
GLCTR2: glucosyltransferase II (LPS core synthesis) | galactosyl-glucosyl-inner core oligosaccharide lipid A + UDPglucose => glucosyl-galactosyl-glucosyl-inner core oligosaccharide lipid A + H+ + UDP | cytoplasm | 2.4.1.- | - | -
GLCTR3: glucosyltransferase III (LPS core synthesis) | glucosyl-galactosyl-glucosyl-inner core oligosaccharide lipid A + UDPglucose => glucosyl-glucosyl-galactosyl-glucosyl-inner core oligosaccharide lipid A + H+ + UDP | cytoplasm | 2.4.1.- | - | -
HEPT4: heptosyltransferase IV (LPS core synthesis) | ADP-L-glycero-D-manno-heptose + glucosyl-glucosyl-galactosyl-glucosyl-inner core oligosaccharide lipid A => ADP + core oligosaccharide lipid A + H+ | cytoplasm | 2.4.1.56 | - | -
MOAT: 3-deoxy-D-manno-octulosonic acid transferase | CMP-3-deoxy-D-manno-octulosonate + 2,3,23-Tetrakis(beta-hydroxymyristoyl)-D-glucosaminyl-1,6-beta-D-glucosamine 1,4-bisphosphate => CMP + H+ + KDO-lipid IV(A) | cytoplasm | 2.4.99.12 | - | -
S7PIr: sedoheptulose 7-phosphate isomerase (reversible) | Sedoheptulose 7-phosphate <=> D-Glycero-D-manno-heptose 7-phosphate | cytoplasm | 5.3.1.- | - | -
GMHEPK: D-glycero-D-manno-heptose 7-phosphate kinase | ATP + D-Glycero-D-manno-heptose 7-phosphate => ADP + D-Glycero-D-manno-heptose 1,7-bisphosphate + H+ | cytoplasm | 2.7.1.167, 2.7.7.70 | - | -
GMHEPPA: D-glycero-D-manno-heptose 1,7-bisphosphate phosphatase | D-Glycero-D-manno-heptose 1,7-bisphosphate + H2O => D-Glycero-D-manno-heptose 1-phosphate + phosphate | cytoplasm | 3.1.3.82, 3.1.3.83 | Pseudomonas_putida_PC2__.RAST.CDS.438 | -
GMHEPAT: D-glycero-D-manno-hepose 1-phosphate adenyltransferase | ATP + D-Glycero-D-manno-heptose 1-phosphate + H+ => ADP-D-glycero-D-manno-heptose + Diphosphate | cytoplasm | 2.7.1.167, 2.7.7.70 | - | -
AGMHE: ADP-D-glycero-D-manno-heptose epimerase | ADP-D-glycero-D-manno-heptose => ADP-L-glycero-D-manno-heptose | cytoplasm | 5.1.3.20 | - | -
TDPDRRr: dTDP-4-dehydrorhamnose reductase, reversible | dTDP-4-dehydro-6-deoxy-L-mannose(2-) + H+ + NADPH <=> dTDP-L-rhamnose + NADP+ | cytoplasm | 1.1.1.133 | Pseudomonas_putida_PC2__.RAST.CDS.983 or Pseudomonas_putida_PC2__.RAST.CDS.4225 or Pseudomonas_putida_PC2__.RAST.CDS.737 | -
UHGADA: UDP-3-O-acetylglucosamine deacetylase | H2O + UDP-3-O-(3-hydroxytetradecanoyl)-N-acetylglucosamine => Acetate + UDP-3-O-(3-hydroxytetradecanoyl)-D-glucosamine | cytoplasm | 3.5.1.108 | Pseudomonas_putida_PC2__.RAST.CDS.4630 | -
U23GAAT: UDP-3-O-(3-hydroxymyristoyl)glucosamine acyltransferase | (R)-3-Hydroxytetradecanoyl-[acyl-carrier protein] + UDP-3-O-(3-hydroxytetradecanoyl)-D-glucosamine => acyl carrier protein + H+ + UDP-2,3-bis(3-hydroxytetradecanoyl)glucosamine | cytoplasm | 2.3.1.191 | Pseudomonas_putida_PC2__.RAST.CDS.4479 | -
LPADSS: Lipid A disaccaride synthase | 2,3-Bis(3-hydroxytetradecanoyl)-beta-D-glucosaminyl 1-phosphate + UDP-2,3-bis(3-hydroxytetradecanoyl)glucosamine => H+ + Lipid A Disaccharide + UDP | cytoplasm | 2.4.1.182 | Pseudomonas_putida_PC2__.RAST.CDS.4476 | -
TDSK: Tetraacyldisaccharide 4kinase | ATP + Lipid A Disaccharide => ADP + H+ + 2,3,23-Tetrakis(beta-hydroxymyristoyl)-D-glucosaminyl-1,6-beta-D-glucosamine 1,4-bisphosphate | cytoplasm | 2.7.1.130 | Pseudomonas_putida_PC2__.RAST.CDS.2027 | -
USHD: UDP-sugar hydrolase | H2O + UDP-2,3-bis(3-hydroxytetradecanoyl)glucosamine => 2 H+ + 2,3-Bis(3-hydroxytetradecanoyl)-beta-D-glucosaminyl 1-phosphate + UMP | cytoplasm | 3.6.1.45 | Pseudomonas_putida_PC2__.RAST.CDS.3420 | -